One subsystem of AGORA2 Vibrio harveyi 1DA3, a genome-scale metabolic model of Vibrio harveyi 1DA3, version 2.01: 24 reactions and 31 genes.

1. aspartate kinase, irreversible
   L-aspartate + ATP => 4-Phospho-L-aspartate + ADP  (cytosol)
   Genes: Vibrio_harveyi_1DA3__.RAST.CDS.3182 or Vibrio_harveyi_1DA3__.RAST.CDS.5202 or Vibrio_harveyi_1DA3__.RAST.CDS.4254 or Vibrio_harveyi_1DA3__.RAST.CDS.3314

2. aspartate-semialdehyde dehydrogenase, EC 1.2.1.11
   L-Aspartate 4-semialdehyde + NADP+ + phosphate <=> 4-Phospho-L-aspartate + H+ + NADPH  (cytosol)
   Genes: Vibrio_harveyi_1DA3__.RAST.CDS.2506 or Vibrio_harveyi_1DA3__.RAST.CDS.3073
   MetaNetX MNXR832

3. choline dehydrogenase, EC 1.1.1.-, 1.1.1.1
   Choline + NAD+ => betaine aldehyde + H+ + NADH  (cytosol)
   Genes: Vibrio_harveyi_1DA3__.RAST.CDS.4762 or Vibrio_harveyi_1DA3__.RAST.CDS.1285
   Rhea 33054; KEGG R08557; MetaNetX MNXR96697

4. betaine-aldehyde dehydrogenase, EC 1.2.1.8
   betaine aldehyde + H2O + NAD+ => glycine betaine + 2 H+ + NADH  (cytosol)
   Genes: Vibrio_harveyi_1DA3__.RAST.CDS.4761
   Rhea 15308; KEGG R02565; MetaNetX MNXR96237

5. betaine-aldehyde dehydrogenase, EC 1.2.1.8
   betaine aldehyde + H2O + NADP+ => glycine betaine + 2 H+ + NADPH  (cytosol)
   Genes: Vibrio_harveyi_1DA3__.RAST.CDS.4761
   Rhea 30070; KEGG R02566; MetaNetX MNXR96238

6. homoserine dehydrogenase (NADH), EC 1.1.1.3
   L-homoserine + NAD+ <=> L-Aspartate 4-semialdehyde + H+ + NADH  (cytosol)
   Genes: Vibrio_harveyi_1DA3__.RAST.CDS.5202 or Vibrio_harveyi_1DA3__.RAST.CDS.3182
   MetaNetX MNXR3044

7. homoserine dehydrogenase (NADPH), EC 1.1.1.3
   L-homoserine + NADP+ <=> L-Aspartate 4-semialdehyde + H+ + NADPH  (cytosol)
   Genes: Vibrio_harveyi_1DA3__.RAST.CDS.3182 or Vibrio_harveyi_1DA3__.RAST.CDS.5202
   MetaNetX MNXR3045

8. homoserine kinase, EC 2.7.1.39
   ATP + L-homoserine => ADP + H+ + O-phosphonato-L-homoserine(2-)  (cytosol)
   Genes: Vibrio_harveyi_1DA3__.RAST.CDS.5201
   Rhea 13988; KEGG R01771; MetaNetX MNXR100737

9. Threonine Synthase, EC 4.2.3.1
   H2O + O-phosphonato-L-homoserine(2-) => phosphate + L-threonine  (cytosol)
   Genes: Vibrio_harveyi_1DA3__.RAST.CDS.5200 or Vibrio_harveyi_1DA3__.RAST.CDS.5199
   KEGG R01466; MetaNetX MNXR104846

10. Threonine aldolase
   L-threonine => Acetaldehyde + Glycine  (cytosol)
   Genes: Vibrio_harveyi_1DA3__.RAST.CDS.198

11. glycine-cleavage complex, EC 1.4.4.2
   Glycine + H+ + Lipoylprotein => S-Aminomethyldihydrolipoylprotein + CO2  (cytosol)
   Genes: Vibrio_harveyi_1DA3__.RAST.CDS.1096
   MetaNetX MNXR55549

12. glycine cleavage complex, EC 2.1.2.10
   S-Aminomethyldihydrolipoylprotein + 5,6,7,8-Tetrahydrofolate => Dihydrolipolprotein + 5,10-Methylenetetrahydrofolate + Ammonium  (cytosol)
   Genes: Vibrio_harveyi_1DA3__.RAST.CDS.1097 and Vibrio_harveyi_1DA3__.RAST.CDS.1100
   MetaNetX MNXR82977

13. glycine-cleavage complex, EC 1.8.1.4
   Dihydrolipolprotein + NAD+ => H+ + Lipoylprotein + NADH  (cytosol)
   Genes: Vibrio_harveyi_1DA3__.RAST.CDS.3194 or (Vibrio_harveyi_1DA3__.RAST.CDS.1097 and Vibrio_harveyi_1DA3__.RAST.CDS.1096) or unknown genes and Vibrio_harveyi_1DA3__.RAST.CDS.1097)
   MetaNetX MNXR2572

14. glycine C-acetyltransferase, EC 2.3.1.29
   Acetyl-CoA + Glycine <=> L-2-amino-3-oxobutanoic acid + CoA  (cytosol)
   Genes: Vibrio_harveyi_1DA3__.RAST.CDS.610
   MetaNetX MNXR69171

15. L-threonine dehydrogenase, EC 1.1.1.103
   NAD+ + L-threonine => L-2-amino-3-oxobutanoic acid + H+ + NADH  (cytosol)
   Genes: Vibrio_harveyi_1DA3__.RAST.CDS.611
   MetaNetX MNXR69968

16. L-Threonine Deaminase, EC 4.3.1.19
   L-threonine => 2-Oxobutanoate + Ammonium  (cytosol)
   Genes: Vibrio_harveyi_1DA3__.RAST.CDS.1845
   KEGG R00996; MetaNetX MNXR104714

17. 3-Phospho-D-glycerateNAD+ 2-oxidoreductase, EC 1.1.1.95
   3-Phospho-D-glycerate + NAD+ <=> 3-phosphonatooxypyruvate(3-) + H+ + NADH  (cytosol)
   Genes: Vibrio_harveyi_1DA3__.RAST.CDS.5164 or Vibrio_harveyi_1DA3__.RAST.CDS.4298
   MetaNetX MNXR4184

18. Phosphoserine Transaminase, EC 2.6.1.52
   3-phosphonatooxypyruvate(3-) + L-glutamate => 2-Oxoglutarate + O-Phospho-L-serine  (cytosol)
   Genes: Vibrio_harveyi_1DA3__.RAST.CDS.965
   Rhea 14332; KEGG R04173; MetaNetX MNXR103225

19. Phosphoserine Phosphatase (L-Serine), EC 3.1.3.3
   H2O + O-Phospho-L-serine => phosphate + L-serine  (cytosol)
   Genes: Vibrio_harveyi_1DA3__.RAST.CDS.1477 or Vibrio_harveyi_1DA3__.RAST.CDS.2653 or Vibrio_harveyi_1DA3__.RAST.CDS.5271
   Rhea 21211; KEGG R00582; MetaNetX MNXR103260

20. glycine hydroxymethyltransferase
   L-serine + 5,6,7,8-Tetrahydrofolate => Glycine + H2O + 5,10-Methylenetetrahydrofolate  (cytosol)
   Genes: Vibrio_harveyi_1DA3__.RAST.CDS.2091 or Vibrio_harveyi_1DA3__.RAST.CDS.1098

21. serine-pyruvate aminotransferase, EC 2.6.1.51
   Pyruvate + L-serine <=> L-alanine + 3-hydroxypyruvate  (cytosol)
   Genes: Vibrio_harveyi_1DA3__.RAST.CDS.3315 and Vibrio_harveyi_1DA3__.RAST.CDS.3315
   KEGG R00585; MetaNetX MNXR104504

22. glycerate dehydrogenase, EC 1.1.1.29
   H+ + 3-hydroxypyruvate + NADH <=> D-glycerate + NAD+  (cytosol)
   Genes: Vibrio_harveyi_1DA3__.RAST.CDS.1036
   MetaNetX MNXR2769

23. Glycerate dehydrogenase (NADP), EC 1.1.1.79, 1.1.1.81
   H+ + 3-hydroxypyruvate + NADPH <=> D-glycerate + NADP+  (cytosol)
   Genes: Vibrio_harveyi_1DA3__.RAST.CDS.1036
   MetaNetX MNXR3016

24. d_Serine deaminase, EC 4.3.1.18
   D-serine => Ammonium + Pyruvate  (cytosol)
   Genes: Vibrio_harveyi_1DA3__.RAST.CDS.529
   MetaNetX MNXR84189

Genes: Vibrio_harveyi_1DA3__.RAST.CDS.2506, Vibrio_harveyi_1DA3__.RAST.CDS.3073, Vibrio_harveyi_1DA3__.RAST.CDS.3182, Vibrio_harveyi_1DA3__.RAST.CDS.5202, Vibrio_harveyi_1DA3__.RAST.CDS.4254, Vibrio_harveyi_1DA3__.RAST.CDS.3314, Vibrio_harveyi_1DA3__.RAST.CDS.4761, Vibrio_harveyi_1DA3__.RAST.CDS.4762, Vibrio_harveyi_1DA3__.RAST.CDS.1285, Vibrio_harveyi_1DA3__.RAST.CDS.1096, Vibrio_harveyi_1DA3__.RAST.CDS.1097, Vibrio_harveyi_1DA3__.RAST.CDS.1100, Vibrio_harveyi_1DA3__.RAST.CDS.3194, Vibrio_harveyi_1DA3__.RAST.CDS.2091, Vibrio_harveyi_1DA3__.RAST.CDS.1098, Vibrio_harveyi_1DA3__.RAST.CDS.610, Vibrio_harveyi_1DA3__.RAST.CDS.1036, Vibrio_harveyi_1DA3__.RAST.CDS.5201, Vibrio_harveyi_1DA3__.RAST.CDS.5164, Vibrio_harveyi_1DA3__.RAST.CDS.4298, Vibrio_harveyi_1DA3__.RAST.CDS.965, Vibrio_harveyi_1DA3__.RAST.CDS.1477, Vibrio_harveyi_1DA3__.RAST.CDS.2653, Vibrio_harveyi_1DA3__.RAST.CDS.5271, Vibrio_harveyi_1DA3__.RAST.CDS.529, Vibrio_harveyi_1DA3__.RAST.CDS.3315, Vibrio_harveyi_1DA3__.RAST.CDS.198, Vibrio_harveyi_1DA3__.RAST.CDS.611, Vibrio_harveyi_1DA3__.RAST.CDS.1845, Vibrio_harveyi_1DA3__.RAST.CDS.5200, Vibrio_harveyi_1DA3__.RAST.CDS.5199

Subsystem: Glycine, serine, alanine, and threonine metabolism